Gut microbiome atlas model msp_0658: Sulfur metabolism
Organism: unclassified Bacteroides (metagenomic species pangenome msp_0658)
4 reactions.
The model file names no subsystems; reactions are grouped by the subsystem or pathway that their identifiers have in BiGG, VMH, KEGG or MetaCyc, so a group may be only a fragment of its pathway.

- H2O + 3-phosphoadenylylsulfate => Phosphate + H+ + APS in the cytosol. 3'-Phospho-5'-adenylyl sulfate 3'(2')-phosphohydrolase (EC 3.1.3.7), no gene assigned.
- H2O + O2 + S => H+ + Sulfite in the cytosol. Sulfur:oxygen oxidoreductase (EC 1.13.11.18), no gene assigned.
- 3 NADPH + 4 H+ + Sulfite => 3 H2O + 3 NADP + H2S in the cytosol. hydrogen-sulfide:NADP+ oxidoreductase (EC 1.8.1.2, 1.8.2.2), no gene assigned.
- Sulfite + Thiocyanate => HCN + H2S2O3 in the cytosol. thiosulfate:cyanide sulfurtranserase (EC 2.8.1.1), no gene assigned.